Organism: Populus trichocarpa
Source: MapMan bin assignment (PLAZA 5.0)

Genes assigned to this bin (3):
- LOC7472485 (serine/threonine-protein kinase AtPK1/AtPK6)
- LOC7484634 (serine/threonine-protein kinase AtPK2/AtPK19)
- LOC7483463 (serine/threonine-protein kinase AtPK1/AtPK6)

MapMan bin: Protein modification > phosphorylation > AGC protein kinase superfamily > protein kinase (AGC-VI/PKA)
Identifier: 18.4.6.3
Parent bin: Protein modification > phosphorylation > AGC protein kinase superfamily
